Tricarboxylic acid cycle in Aminipila terrae

Class: Carbohydrate metabolism. Proteins placed by automatic annotation (unreviewed entries).

Sub-pathway: isocitrate from oxaloacetate
Step 1 of 2: citrate synthase (unknown stereospecificity) (EC 2.3.3.16); citrate (Si)-synthase (EC 2.3.3.1). Genes: Ami3637_10950 (A0A6P1MJ81)
  oxaloacetate + acetyl-CoA + H2O = citrate + CoA + H(+) [RHEA:16845]

Not placed at a step:
Other members. Genes: Ami3637_12635 (A0A6P1MEK7)
